Acarbose and validamycin biosynthesis - Ligilactobacillus animalis
KEGG pathway lani00525
Organism: Ligilactobacillus animalis (Prokaryotes > Bacteria > Bacilli > Ligilactobacillus)
The steps and any description are KEGG's general ones. This genome's genes are matched to them by orthology.
Only part of this genome's gene assignments is listed here.
Class: Metabolism > Biosynthesis of other secondary metabolites

Reactions
* D-Glucose 1-phosphate => dTDP-glucose. dTTP + D-Glucose 1-phosphate <=> Diphosphate + dTDP-glucose (R02328, EC 2.7.7.24). Catalysed by glucose-1-phosphate thymidylyltransferase: rfbA (FAX13_00810).
* dTDP-glucose => dTDP-4-oxo-6-deoxy-D-glucose. dTDP-glucose <=> dTDP-4-oxo-6-deoxy-D-glucose + H2O (R06513, EC 4.2.1.46). Catalysed by dTDP-glucose 4,6-dehydratase: rfbB (FAX13_00820).
